A KEGG organism pathway
Organism: Hydractinia symbiolongicarpus (Eukaryotes > Animals > other Eumetazoa > Cnidarians) (part 1 of 3)
Derived from the reference map by orthology, which does not show that the pathway is active here.

[Genes]
130630365: uncharacterized protein LOC130630365 [K01164; EC 3.1.26.5]
130612036: small subunit 18S ribosomal RNA [K01979]
130612054: small subunit 18S ribosomal RNA [K01979]
130612061: small subunit 18S ribosomal RNA [K01979]
130612068: small subunit 18S ribosomal RNA [K01979]
130612083: small subunit 18S ribosomal RNA [K01979]
130612089: small subunit 18S ribosomal RNA [K01979]
130612102: small subunit 18S ribosomal RNA [K01979]
130612108: small subunit 18S ribosomal RNA [K01979]
130612114: small subunit 18S ribosomal RNA [K01979]
130629332: small subunit 18S ribosomal RNA [K01979]
130629333: small subunit 18S ribosomal RNA [K01979]
130654917: small subunit 18S ribosomal RNA [K01979]
130654931: small subunit 18S ribosomal RNA [K01979]
130654937: small subunit 18S ribosomal RNA [K01979]
130654942: small subunit 18S ribosomal RNA [K01979]
130654946: small subunit 18S ribosomal RNA [K01979]
130654947: small subunit 18S ribosomal RNA [K01979]
130654949: small subunit 18S ribosomal RNA [K01979]
130654950: small subunit 18S ribosomal RNA [K01979]
130654955: small subunit 18S ribosomal RNA [K01979]
130654962: small subunit 18S ribosomal RNA [K01979]
130654969: small subunit 18S ribosomal RNA [K01979]
130654974: small subunit 18S ribosomal RNA [K01979]
130654981: small subunit 18S ribosomal RNA [K01979]
130654989: small subunit 18S ribosomal RNA [K01979]
130654995: small subunit 18S ribosomal RNA [K01979]
130655001: small subunit 18S ribosomal RNA [K01979]
130655015: small subunit 18S ribosomal RNA [K01979]
130655023: small subunit 18S ribosomal RNA [K01979]
130655030: small subunit 18S ribosomal RNA [K01979]
130655037: small subunit 18S ribosomal RNA [K01979]
130655045: small subunit 18S ribosomal RNA [K01979]
130655052: small subunit 18S ribosomal RNA [K01979]
130655057: small subunit 18S ribosomal RNA [K01979]
130655064: small subunit 18S ribosomal RNA [K01979]
130655071: small subunit 18S ribosomal RNA [K01979]
130655078: small subunit 18S ribosomal RNA [K01979]
130655090: small subunit 18S ribosomal RNA [K01979]
130655099: small subunit 18S ribosomal RNA [K01979]
130655105: small subunit 18S ribosomal RNA [K01979]
130655111: small subunit 18S ribosomal RNA [K01979]
130655120: small subunit 18S ribosomal RNA [K01979]
130655124: small subunit 18S ribosomal RNA [K01979]
130655132: small subunit 18S ribosomal RNA [K01979]
130655138: small subunit 18S ribosomal RNA [K01979]
130655140: small subunit 18S ribosomal RNA [K01979]
130655148: small subunit 18S ribosomal RNA [K01979]
130655159: small subunit 18S ribosomal RNA [K01979]
130655164: small subunit 18S ribosomal RNA [K01979]
130655170: small subunit 18S ribosomal RNA [K01979]
130655175: small subunit 18S ribosomal RNA [K01979]
130655178: small subunit 18S ribosomal RNA [K01979]
130655185: small subunit 18S ribosomal RNA [K01979]
130655189: small subunit 18S ribosomal RNA [K01979]
130655193: small subunit 18S ribosomal RNA [K01979]
130655199: small subunit 18S ribosomal RNA [K01979]
130655206: small subunit 18S ribosomal RNA [K01979]
130655218: small subunit 18S ribosomal RNA [K01979]
130655225: small subunit 18S ribosomal RNA [K01979]
130655234: small subunit 18S ribosomal RNA [K01979]
130655239: small subunit 18S ribosomal RNA [K01979]
130655246: small subunit 18S ribosomal RNA [K01979]
130655252: small subunit 18S ribosomal RNA [K01979]
130655257: small subunit 18S ribosomal RNA [K01979]
130655265: small subunit 18S ribosomal RNA [K01979]
130655270: small subunit 18S ribosomal RNA [K01979]
130655277: small subunit 18S ribosomal RNA [K01979]
130655290: small subunit 18S ribosomal RNA [K01979]
130655297: small subunit 18S ribosomal RNA [K01979]
130655304: small subunit 18S ribosomal RNA [K01979]
130655310: small subunit 18S ribosomal RNA [K01979]
130655317: small subunit 18S ribosomal RNA [K01979]
130655322: small subunit 18S ribosomal RNA [K01979]
130655326: small subunit 18S ribosomal RNA [K01979]
130655333: small subunit 18S ribosomal RNA [K01979]
130655340: small subunit 18S ribosomal RNA [K01979]
130655345: small subunit 18S ribosomal RNA [K01979]
130655357: small subunit 18S ribosomal RNA [K01979]
130655361: small subunit 18S ribosomal RNA [K01979]
130655368: small subunit 18S ribosomal RNA [K01979]
130655375: small subunit 18S ribosomal RNA [K01979]
130655381: small subunit 18S ribosomal RNA [K01979]
130655388: small subunit 18S ribosomal RNA [K01979]
130655396: small subunit 18S ribosomal RNA [K01979]
130655402: small subunit 18S ribosomal RNA [K01979]
130655409: small subunit 18S ribosomal RNA [K01979]
130655414: small subunit 18S ribosomal RNA [K01979]
130655426: small subunit 18S ribosomal RNA [K01979]
130655432: small subunit 18S ribosomal RNA [K01979]
130655439: small subunit 18S ribosomal RNA [K01979]
130655446: small subunit 18S ribosomal RNA [K01979]
130655453: small subunit 18S ribosomal RNA [K01979]
130655459: small subunit 18S ribosomal RNA [K01979]
130655466: small subunit 18S ribosomal RNA [K01979]
130655470: small subunit 18S ribosomal RNA [K01979]
130655475: small subunit 18S ribosomal RNA [K01979]
130655482: small subunit 18S ribosomal RNA [K01979]
130655494: small subunit 18S ribosomal RNA [K01979]
130655501: small subunit 18S ribosomal RNA [K01979]
130655508: small subunit 18S ribosomal RNA [K01979]
130655515: small subunit 18S ribosomal RNA [K01979]
130655521: small subunit 18S ribosomal RNA [K01979]
130655526: small subunit 18S ribosomal RNA [K01979]
130655531: small subunit 18S ribosomal RNA [K01979]
130655539: small subunit 18S ribosomal RNA [K01979]
130655544: small subunit 18S ribosomal RNA [K01979]
130655551: small subunit 18S ribosomal RNA [K01979]
130655565: small subunit 18S ribosomal RNA [K01979]
130655573: small subunit 18S ribosomal RNA [K01979]
130655580: small subunit 18S ribosomal RNA [K01979]
130655587: small subunit 18S ribosomal RNA [K01979]
130655594: small subunit 18S ribosomal RNA [K01979]
130655606: small subunit 18S ribosomal RNA [K01979]
130655614: small subunit 18S ribosomal RNA [K01979]
130655619: small subunit 18S ribosomal RNA [K01979]
130655623: small subunit 18S ribosomal RNA [K01979]
130655628: small subunit 18S ribosomal RNA [K01979]
130655642: small subunit 18S ribosomal RNA [K01979]
130655646: small subunit 18S ribosomal RNA [K01979]
130655653: small subunit 18S ribosomal RNA [K01979]
130655660: small subunit 18S ribosomal RNA [K01979]
130655667: small subunit 18S ribosomal RNA [K01979]
130655673: small subunit 18S ribosomal RNA [K01979]
130655678: small subunit 18S ribosomal RNA [K01979]
130655684: small subunit 18S ribosomal RNA [K01979]
130655691: small subunit 18S ribosomal RNA [K01979]
130655697: small subunit 18S ribosomal RNA [K01979]
130655711: small subunit 18S ribosomal RNA [K01979]
130655717: small subunit 18S ribosomal RNA [K01979]
130655723: small subunit 18S ribosomal RNA [K01979]
130655729: small subunit 18S ribosomal RNA [K01979]
130655734: small subunit 18S ribosomal RNA [K01979]
130655738: small subunit 18S ribosomal RNA [K01979]
130655746: small subunit 18S ribosomal RNA [K01979]
130655752: small subunit 18S ribosomal RNA [K01979]
130655758: small subunit 18S ribosomal RNA [K01979]
130655762: small subunit 18S ribosomal RNA [K01979]
130655772: small subunit 18S ribosomal RNA [K01979]
130655779: small subunit 18S ribosomal RNA [K01979]
130655786: small subunit 18S ribosomal RNA [K01979]
130655792: small subunit 18S ribosomal RNA [K01979]
130655797: small subunit 18S ribosomal RNA [K01979]
130655803: small subunit 18S ribosomal RNA [K01979]
130655809: small subunit 18S ribosomal RNA [K01979]
130655815: small subunit 18S ribosomal RNA [K01979]
130655821: small subunit 18S ribosomal RNA [K01979]
130655827: small subunit 18S ribosomal RNA [K01979]
130655837: small subunit 18S ribosomal RNA [K01979]
130655842: small subunit 18S ribosomal RNA [K01979]
130655848: small subunit 18S ribosomal RNA [K01979]
130655855: small subunit 18S ribosomal RNA [K01979]
130655859: small subunit 18S ribosomal RNA [K01979]
130655866: small subunit 18S ribosomal RNA [K01979]
130655873: small subunit 18S ribosomal RNA [K01979]
130655880: small subunit 18S ribosomal RNA [K01979]
130655887: small subunit 18S ribosomal RNA [K01979]
130655894: small subunit 18S ribosomal RNA [K01979]
130655909: small subunit 18S ribosomal RNA [K01979]
130655916: small subunit 18S ribosomal RNA [K01979]
130655921: small subunit 18S ribosomal RNA [K01979]
130655927: small subunit 18S ribosomal RNA [K01979]
130655932: small subunit 18S ribosomal RNA [K01979]
130655938: small subunit 18S ribosomal RNA [K01979]
130655943: small subunit 18S ribosomal RNA [K01979]
130655949: small subunit 18S ribosomal RNA [K01979]
130655956: small subunit 18S ribosomal RNA [K01979]
130655962: small subunit 18S ribosomal RNA [K01979]
130655974: small subunit 18S ribosomal RNA [K01979]
130655980: small subunit 18S ribosomal RNA [K01979]
130655985: small subunit 18S ribosomal RNA [K01979]
130655990: small subunit 18S ribosomal RNA [K01979]
130655995: small subunit 18S ribosomal RNA [K01979]
130656001: small subunit 18S ribosomal RNA [K01979]
130656005: small subunit 18S ribosomal RNA [K01979]
130656013: small subunit 18S ribosomal RNA [K01979]
130656020: small subunit 18S ribosomal RNA [K01979]
130656028: small subunit 18S ribosomal RNA [K01979]
130656040: small subunit 18S ribosomal RNA [K01979]
130656048: small subunit 18S ribosomal RNA [K01979]
130656053: small subunit 18S ribosomal RNA [K01979]
130656059: small subunit 18S ribosomal RNA [K01979]
130656064: small subunit 18S ribosomal RNA [K01979]
130656071: small subunit 18S ribosomal RNA [K01979]
130656079: small subunit 18S ribosomal RNA [K01979]
130656083: small subunit 18S ribosomal RNA [K01979]
130656092: small subunit 18S ribosomal RNA [K01979]
130656103: small subunit 18S ribosomal RNA [K01979]
130656121: small subunit 18S ribosomal RNA [K01979]
130656127: small subunit 18S ribosomal RNA [K01979]
130656131: small subunit 18S ribosomal RNA [K01979]
130656135: small subunit 18S ribosomal RNA [K01979]
130656141: small subunit 18S ribosomal RNA [K01979]
130656148: small subunit 18S ribosomal RNA [K01979]
130656153: small subunit 18S ribosomal RNA [K01979]
130656159: small subunit 18S ribosomal RNA [K01979]
130656166: small subunit 18S ribosomal RNA [K01979]
130656172: small subunit 18S ribosomal RNA [K01979]
130656186: small subunit 18S ribosomal RNA [K01979]
130656193: small subunit 18S ribosomal RNA [K01979]
130656199: small subunit 18S ribosomal RNA [K01979]
130656205: small subunit 18S ribosomal RNA [K01979]
130656214: small subunit 18S ribosomal RNA [K01979]
130656220: small subunit 18S ribosomal RNA [K01979]
130656227: small subunit 18S ribosomal RNA [K01979]
130656232: small subunit 18S ribosomal RNA [K01979]
130656238: small subunit 18S ribosomal RNA [K01979]
130656243: small subunit 18S ribosomal RNA [K01979]
130656259: small subunit 18S ribosomal RNA [K01979]
130656265: small subunit 18S ribosomal RNA [K01979]
130656273: small subunit 18S ribosomal RNA [K01979]
130656281: small subunit 18S ribosomal RNA [K01979]
130656287: small subunit 18S ribosomal RNA [K01979]
130656299: small subunit 18S ribosomal RNA [K01979]
130656307: small subunit 18S ribosomal RNA [K01979]
130656314: small subunit 18S ribosomal RNA [K01979]
130656321: small subunit 18S ribosomal RNA [K01979]
130656329: small subunit 18S ribosomal RNA [K01979]
130656339: small subunit 18S ribosomal RNA [K01979]
130656347: small subunit 18S ribosomal RNA [K01979]
130656352: small subunit 18S ribosomal RNA [K01979]
130656359: small subunit 18S ribosomal RNA [K01979]
130656365: small subunit 18S ribosomal RNA [K01979]
130656372: small subunit 18S ribosomal RNA [K01979]
130656379: small subunit 18S ribosomal RNA [K01979]
130656381: small subunit 18S ribosomal RNA [K01979]
130656386: small subunit 18S ribosomal RNA [K01979]
130656393: small subunit 18S ribosomal RNA [K01979]
130656408: small subunit 18S ribosomal RNA [K01979]
130656414: small subunit 18S ribosomal RNA [K01979]
130656421: small subunit 18S ribosomal RNA [K01979]
130656428: small subunit 18S ribosomal RNA [K01979]
130656433: small subunit 18S ribosomal RNA [K01979]
130656438: small subunit 18S ribosomal RNA [K01979]
130656444: small subunit 18S ribosomal RNA [K01979]
130656450: small subunit 18S ribosomal RNA [K01979]
130656458: small subunit 18S ribosomal RNA [K01979]
130656461: small subunit 18S ribosomal RNA [K01979]
130656474: small subunit 18S ribosomal RNA [K01979]
130656479: small subunit 18S ribosomal RNA [K01979]
130656487: small subunit 18S ribosomal RNA [K01979]
130656493: small subunit 18S ribosomal RNA [K01979]
130656500: small subunit 18S ribosomal RNA [K01979]
130656505: small subunit 18S ribosomal RNA [K01979]
130656512: small subunit 18S ribosomal RNA [K01979]
130656517: small subunit 18S ribosomal RNA [K01979]
130656522: small subunit 18S ribosomal RNA [K01979]
130656527: small subunit 18S ribosomal RNA [K01979]
130656541: small subunit 18S ribosomal RNA [K01979]
130656546: small subunit 18S ribosomal RNA [K01979]
130656551: small subunit 18S ribosomal RNA [K01979]
130656557: small subunit 18S ribosomal RNA [K01979]
130656562: small subunit 18S ribosomal RNA [K01979]
130656567: small subunit 18S ribosomal RNA [K01979]
130656572: small subunit 18S ribosomal RNA [K01979]
130656580: small subunit 18S ribosomal RNA [K01979]
130656588: small subunit 18S ribosomal RNA [K01979]
130656594: small subunit 18S ribosomal RNA [K01979]
130656608: small subunit 18S ribosomal RNA [K01979]
130656614: small subunit 18S ribosomal RNA [K01979]
130656621: small subunit 18S ribosomal RNA [K01979]
130656627: small subunit 18S ribosomal RNA [K01979]
130656633: small subunit 18S ribosomal RNA [K01979]
130656635: small subunit 18S ribosomal RNA [K01979]
130656638: small subunit 18S ribosomal RNA [K01979]
130656645: small subunit 18S ribosomal RNA [K01979]
130656650: small subunit 18S ribosomal RNA [K01979]
130656657: small subunit 18S ribosomal RNA [K01979]
130656671: small subunit 18S ribosomal RNA [K01979]
130656678: small subunit 18S ribosomal RNA [K01979]
130656686: small subunit 18S ribosomal RNA [K01979]
130656693: small subunit 18S ribosomal RNA [K01979]
130656699: small subunit 18S ribosomal RNA [K01979]
130656703: small subunit 18S ribosomal RNA [K01979]
130656707: small subunit 18S ribosomal RNA [K01979]
130656713: small subunit 18S ribosomal RNA [K01979]
130656716: small subunit 18S ribosomal RNA [K01979]
130656724: small subunit 18S ribosomal RNA [K01979]
130656739: small subunit 18S ribosomal RNA [K01979]
130656747: small subunit 18S ribosomal RNA [K01979]
130656754: small subunit 18S ribosomal RNA [K01979]
130656757: small subunit 18S ribosomal RNA [K01979]
130656764: small subunit 18S ribosomal RNA [K01979]
130656771: small subunit 18S ribosomal RNA [K01979]
130656776: small subunit 18S ribosomal RNA [K01979]
130656783: small subunit 18S ribosomal RNA [K01979]
130656789: small subunit 18S ribosomal RNA [K01979]
130656795: small subunit 18S ribosomal RNA [K01979]
130656806: small subunit 18S ribosomal RNA [K01979]
130656812: small subunit 18S ribosomal RNA [K01979]
130656816: small subunit 18S ribosomal RNA [K01979]
130656822: small subunit 18S ribosomal RNA [K01979]
130656829: small subunit 18S ribosomal RNA [K01979]
130656835: small subunit 18S ribosomal RNA [K01979]
130656839: small subunit 18S ribosomal RNA [K01979]
130656846: small subunit 18S ribosomal RNA [K01979]
130656853: small subunit 18S ribosomal RNA [K01979]
130656862: small subunit 18S ribosomal RNA [K01979]
130656873: small subunit 18S ribosomal RNA [K01979]
130656881: small subunit 18S ribosomal RNA [K01979]
130656887: small subunit 18S ribosomal RNA [K01979]
130656894: small subunit 18S ribosomal RNA [K01979]
130656900: small subunit 18S ribosomal RNA [K01979]
130656907: small subunit 18S ribosomal RNA [K01979]
130656914: small subunit 18S ribosomal RNA [K01979]
130656922: small subunit 18S ribosomal RNA [K01979]
130656927: small subunit 18S ribosomal RNA [K01979]
130656933: small subunit 18S ribosomal RNA [K01979]
130656947: small subunit 18S ribosomal RNA [K01979]
130656954: small subunit 18S ribosomal RNA [K01979]
130656961: small subunit 18S ribosomal RNA [K01979]
130656967: small subunit 18S ribosomal RNA [K01979]
130656971: small subunit 18S ribosomal RNA [K01979]
130656984: small subunit 18S ribosomal RNA [K01979]
130656991: small subunit 18S ribosomal RNA [K01979]
130656996: small subunit 18S ribosomal RNA [K01979]
130657003: small subunit 18S ribosomal RNA [K01979]
130657010: small subunit 18S ribosomal RNA [K01979]
130657021: small subunit 18S ribosomal RNA [K01979]
130657027: small subunit 18S ribosomal RNA [K01979]
130657031: small subunit 18S ribosomal RNA [K01979]
130657037: small subunit 18S ribosomal RNA [K01979]
130657042: small subunit 18S ribosomal RNA [K01979]
130657050: small subunit 18S ribosomal RNA [K01979]
130657056: small subunit 18S ribosomal RNA [K01979]
130657062: small subunit 18S ribosomal RNA [K01979]
130657068: small subunit 18S ribosomal RNA [K01979]
130657074: small subunit 18S ribosomal RNA [K01979]
130657086: small subunit 18S ribosomal RNA [K01979]
130657093: small subunit 18S ribosomal RNA [K01979]
130657100: small subunit 18S ribosomal RNA [K01979]
130657107: small subunit 18S ribosomal RNA [K01979]
130657115: small subunit 18S ribosomal RNA [K01979]
130657122: small subunit 18S ribosomal RNA [K01979]
130657129: small subunit 18S ribosomal RNA [K01979]
130657136: small subunit 18S ribosomal RNA [K01979]
130657142: small subunit 18S ribosomal RNA [K01979]
130657151: small subunit 18S ribosomal RNA [K01979]
130657163: small subunit 18S ribosomal RNA [K01979]
130657171: small subunit 18S ribosomal RNA [K01979]
130657177: small subunit 18S ribosomal RNA [K01979]
130657184: small subunit 18S ribosomal RNA [K01979]
130657190: small subunit 18S ribosomal RNA [K01979]
130657196: small subunit 18S ribosomal RNA [K01979]
130657202: small subunit 18S ribosomal RNA [K01979]
130657208: small subunit 18S ribosomal RNA [K01979]
130657214: small subunit 18S ribosomal RNA [K01979]
130657221: small subunit 18S ribosomal RNA [K01979]
130657235: small subunit 18S ribosomal RNA [K01979]
130657240: small subunit 18S ribosomal RNA [K01979]
130657246: small subunit 18S ribosomal RNA [K01979]
130657251: small subunit 18S ribosomal RNA [K01979]
130657258: small subunit 18S ribosomal RNA [K01979]
130657264: small subunit 18S ribosomal RNA [K01979]
130657271: small subunit 18S ribosomal RNA [K01979]
130657277: small subunit 18S ribosomal RNA [K01979]
130657283: small subunit 18S ribosomal RNA [K01979]
130657290: small subunit 18S ribosomal RNA [K01979]
130657304: small subunit 18S ribosomal RNA [K01979]
130657311: small subunit 18S ribosomal RNA [K01979]
130657319: small subunit 18S ribosomal RNA [K01979]
130657324: small subunit 18S ribosomal RNA [K01979]
130657330: small subunit 18S ribosomal RNA [K01979]
130657336: small subunit 18S ribosomal RNA [K01979]
130657344: small subunit 18S ribosomal RNA [K01979]
130657350: small subunit 18S ribosomal RNA [K01979]
130657355: small subunit 18S ribosomal RNA [K01979]
130657361: small subunit 18S ribosomal RNA [K01979]
130657374: small subunit 18S ribosomal RNA [K01979]
130657381: small subunit 18S ribosomal RNA [K01979]
130657389: small subunit 18S ribosomal RNA [K01979]
130657394: small subunit 18S ribosomal RNA [K01979]
130657401: small subunit 18S ribosomal RNA [K01979]
130657409: small subunit 18S ribosomal RNA [K01979]
130657415: small subunit 18S ribosomal RNA [K01979]
130657421: small subunit 18S ribosomal RNA [K01979]
130657428: small subunit 18S ribosomal RNA [K01979]
130657435: small subunit 18S ribosomal RNA [K01979]
130657448: small subunit 18S ribosomal RNA [K01979]
130657454: small subunit 18S ribosomal RNA [K01979]
130657462: small subunit 18S ribosomal RNA [K01979]
130657468: small subunit 18S ribosomal RNA [K01979]
130657476: small subunit 18S ribosomal RNA [K01979]
130657483: small subunit 18S ribosomal RNA [K01979]
130657486: small subunit 18S ribosomal RNA [K01979]
130657491: small subunit 18S ribosomal RNA [K01979]
130657496: small subunit 18S ribosomal RNA [K01979]
130657504: small subunit 18S ribosomal RNA [K01979]
130657520: small subunit 18S ribosomal RNA [K01979]
130657527: small subunit 18S ribosomal RNA [K01979]
130657533: small subunit 18S ribosomal RNA [K01979]
130657542: small subunit 18S ribosomal RNA [K01979]
130657549: small subunit 18S ribosomal RNA [K01979]
130657556: small subunit 18S ribosomal RNA [K01979]
130657562: small subunit 18S ribosomal RNA [K01979]
130657568: small subunit 18S ribosomal RNA [K01979]
130657573: small subunit 18S ribosomal RNA [K01979]
130657581: small subunit 18S ribosomal RNA [K01979]
130657595: small subunit 18S ribosomal RNA [K01979]
130657601: small subunit 18S ribosomal RNA [K01979]
130657606: small subunit 18S ribosomal RNA [K01979]
130657612: small subunit 18S ribosomal RNA [K01979]
130657619: small subunit 18S ribosomal RNA [K01979]
130657626: small subunit 18S ribosomal RNA [K01979]
130657628: small subunit 18S ribosomal RNA [K01979]
130657635: small subunit 18S ribosomal RNA [K01979]
130657639: small subunit 18S ribosomal RNA [K01979]
130657645: small subunit 18S ribosomal RNA [K01979]
130657657: small subunit 18S ribosomal RNA [K01979]
130657664: small subunit 18S ribosomal RNA [K01979]
130657670: small subunit 18S ribosomal RNA [K01979]
130657676: small subunit 18S ribosomal RNA [K01979]
130657682: small subunit 18S ribosomal RNA [K01979]
130657695: small subunit 18S ribosomal RNA [K01979]
130657702: small subunit 18S ribosomal RNA [K01979]
130657708: small subunit 18S ribosomal RNA [K01979]
130657714: small subunit 18S ribosomal RNA [K01979]
130657721: small subunit 18S ribosomal RNA [K01979]
130657736: small subunit 18S ribosomal RNA [K01979]
130657742: small subunit 18S ribosomal RNA [K01979]
130657749: small subunit 18S ribosomal RNA [K01979]
130657754: small subunit 18S ribosomal RNA [K01979]
130657761: small subunit 18S ribosomal RNA [K01979]
130657765: small subunit 18S ribosomal RNA [K01979]
130657772: small subunit 18S ribosomal RNA [K01979]
130657779: small subunit 18S ribosomal RNA [K01979]
130657786: small subunit 18S ribosomal RNA [K01979]
130657794: small subunit 18S ribosomal RNA [K01979]
130657808: small subunit 18S ribosomal RNA [K01979]
130657815: small subunit 18S ribosomal RNA [K01979]
130657817: small subunit 18S ribosomal RNA [K01979]
130657826: small subunit 18S ribosomal RNA [K01979]
130657832: small subunit 18S ribosomal RNA [K01979]
130657839: small subunit 18S ribosomal RNA [K01979]
130657846: small subunit 18S ribosomal RNA [K01979]
130657852: small subunit 18S ribosomal RNA [K01979]
130657860: small subunit 18S ribosomal RNA [K01979]
130657867: small subunit 18S ribosomal RNA [K01979]
130657882: small subunit 18S ribosomal RNA [K01979]
130657889: small subunit 18S ribosomal RNA [K01979]
130657894: small subunit 18S ribosomal RNA [K01979]
130657901: small subunit 18S ribosomal RNA [K01979]
130657907: small subunit 18S ribosomal RNA [K01979]
130657911: small subunit 18S ribosomal RNA [K01979]
130657917: small subunit 18S ribosomal RNA [K01979]
130657923: small subunit 18S ribosomal RNA [K01979]
130657925: small subunit 18S ribosomal RNA [K01979]
130657930: small subunit 18S ribosomal RNA [K01979]
130657944: small subunit 18S ribosomal RNA [K01979]
130657950: small subunit 18S ribosomal RNA [K01979]
130657953: small subunit 18S ribosomal RNA [K01979]
130657958: small subunit 18S ribosomal RNA [K01979]
130657965: small subunit 18S ribosomal RNA [K01979]
130657971: small subunit 18S ribosomal RNA [K01979]
130657976: small subunit 18S ribosomal RNA [K01979]
130657984: small subunit 18S ribosomal RNA [K01979]
130657990: small subunit 18S ribosomal RNA [K01979]
130657993: small subunit 18S ribosomal RNA [K01979]
130658005: small subunit 18S ribosomal RNA [K01979]
130658011: small subunit 18S ribosomal RNA [K01979]
130658018: small subunit 18S ribosomal RNA [K01979]
130658024: small subunit 18S ribosomal RNA [K01979]
130658031: small subunit 18S ribosomal RNA [K01979]
130658038: small subunit 18S ribosomal RNA [K01979]
130658045: small subunit 18S ribosomal RNA [K01979]
130658054: small subunit 18S ribosomal RNA [K01979]
130658065: small subunit 18S ribosomal RNA [K01979]
130658076: small subunit 18S ribosomal RNA [K01979]
130658098: small subunit 18S ribosomal RNA [K01979]
130658109: small subunit 18S ribosomal RNA [K01979]
130658120: small subunit 18S ribosomal RNA [K01979]
130658131: small subunit 18S ribosomal RNA [K01979]
130658143: small subunit 18S ribosomal RNA [K01979]
130658154: small subunit 18S ribosomal RNA [K01979]
130658165: small subunit 18S ribosomal RNA [K01979]
130658176: small subunit 18S ribosomal RNA [K01979]
130658187: small subunit 18S ribosomal RNA [K01979]
130658198: small subunit 18S ribosomal RNA [K01979]
130658220: small subunit 18S ribosomal RNA [K01979]
130658231: small subunit 18S ribosomal RNA [K01979]
130658242: small subunit 18S ribosomal RNA [K01979]
130658253: small subunit 18S ribosomal RNA [K01979]
130658264: small subunit 18S ribosomal RNA [K01979]
130658275: small subunit 18S ribosomal RNA [K01979]
130658286: small subunit 18S ribosomal RNA [K01979]
130658297: small subunit 18S ribosomal RNA [K01979]
130658309: small subunit 18S ribosomal RNA [K01979]
130658320: small subunit 18S ribosomal RNA [K01979]
130658342: small subunit 18S ribosomal RNA [K01979]
130658353: small subunit 18S ribosomal RNA [K01979]
130658364: small subunit 18S ribosomal RNA [K01979]
130658375: small subunit 18S ribosomal RNA [K01979]
130658386: small subunit 18S ribosomal RNA [K01979]
130658397: small subunit 18S ribosomal RNA [K01979]
130658408: small subunit 18S ribosomal RNA [K01979]
130658420: small subunit 18S ribosomal RNA [K01979]
130658431: small subunit 18S ribosomal RNA [K01979]
130658442: small subunit 18S ribosomal RNA [K01979]
130658464: small subunit 18S ribosomal RNA [K01979]
130658476: small subunit 18S ribosomal RNA [K01979]
130658487: small subunit 18S ribosomal RNA [K01979]
130658498: small subunit 18S ribosomal RNA [K01979]
130658509: small subunit 18S ribosomal RNA [K01979]
130658520: small subunit 18S ribosomal RNA [K01979]
130658531: small subunit 18S ribosomal RNA [K01979]
130658542: small subunit 18S ribosomal RNA [K01979]
130658553: small subunit 18S ribosomal RNA [K01979]
130658564: small subunit 18S ribosomal RNA [K01979]
130658586: small subunit 18S ribosomal RNA [K01979]
130658597: small subunit 18S ribosomal RNA [K01979]
130658608: small subunit 18S ribosomal RNA [K01979]
130658619: small subunit 18S ribosomal RNA [K01979]
130658630: small subunit 18S ribosomal RNA [K01979]
130658653: small subunit 18S ribosomal RNA [K01979]
130658664: small subunit 18S ribosomal RNA [K01979]
130658675: small subunit 18S ribosomal RNA [K01979]
130658686: small subunit 18S ribosomal RNA [K01979]
130658697: small subunit 18S ribosomal RNA [K01979]
130658719: small subunit 18S ribosomal RNA [K01979]
130658730: small subunit 18S ribosomal RNA [K01979]
130658741: small subunit 18S ribosomal RNA [K01979]
130658752: small subunit 18S ribosomal RNA [K01979]
130658763: small subunit 18S ribosomal RNA [K01979]
130658774: small subunit 18S ribosomal RNA [K01979]
130658785: small subunit 18S ribosomal RNA [K01979]
130658796: small subunit 18S ribosomal RNA [K01979]
130658807: small subunit 18S ribosomal RNA [K01979]
130658818: small subunit 18S ribosomal RNA [K01979]
130658840: small subunit 18S ribosomal RNA [K01979]
130658851: small subunit 18S ribosomal RNA [K01979]
130658862: small subunit 18S ribosomal RNA [K01979]
130658873: small subunit 18S ribosomal RNA [K01979]
130658884: small subunit 18S ribosomal RNA [K01979]
130658895: small subunit 18S ribosomal RNA [K01979]
130658906: small subunit 18S ribosomal RNA [K01979]
130658917: small subunit 18S ribosomal RNA [K01979]
130658928: small subunit 18S ribosomal RNA [K01979]
130658939: small subunit 18S ribosomal RNA [K01979]
130658961: small subunit 18S ribosomal RNA [K01979]
130658973: small subunit 18S ribosomal RNA [K01979]
130658984: small subunit 18S ribosomal RNA [K01979]
130658995: small subunit 18S ribosomal RNA [K01979]
130659006: small subunit 18S ribosomal RNA [K01979]
130659017: small subunit 18S ribosomal RNA [K01979]
130659028: small subunit 18S ribosomal RNA [K01979]
130659039: small subunit 18S ribosomal RNA [K01979]
130659050: small subunit 18S ribosomal RNA [K01979]
130659061: small subunit 18S ribosomal RNA [K01979]
130659083: small subunit 18S ribosomal RNA [K01979]
130659094: small subunit 18S ribosomal RNA [K01979]
130659105: small subunit 18S ribosomal RNA [K01979]
130659116: small subunit 18S ribosomal RNA [K01979]
130659127: small subunit 18S ribosomal RNA [K01979]
130659138: small subunit 18S ribosomal RNA [K01979]
130659149: small subunit 18S ribosomal RNA [K01979]
130659160: small subunit 18S ribosomal RNA [K01979]
130659171: small subunit 18S ribosomal RNA [K01979]
130659182: small subunit 18S ribosomal RNA [K01979]
130659204: small subunit 18S ribosomal RNA [K01979]
130659215: small subunit 18S ribosomal RNA [K01979]
130659226: small subunit 18S ribosomal RNA [K01979]
130659237: small subunit 18S ribosomal RNA [K01979]
130659248: small subunit 18S ribosomal RNA [K01979]
130659270: small subunit 18S ribosomal RNA [K01979]
130659281: small subunit 18S ribosomal RNA [K01979]
130659292: small subunit 18S ribosomal RNA [K01979]
130659303: small subunit 18S ribosomal RNA [K01979]
130659314: small subunit 18S ribosomal RNA [K01979]
130659336: small subunit 18S ribosomal RNA [K01979]
130659347: small subunit 18S ribosomal RNA [K01979]
130659358: small subunit 18S ribosomal RNA [K01979]
130659369: small subunit 18S ribosomal RNA [K01979]
130659380: small subunit 18S ribosomal RNA [K01979]
130659391: small subunit 18S ribosomal RNA [K01979]
130659402: small subunit 18S ribosomal RNA [K01979]
130659413: small subunit 18S ribosomal RNA [K01979]
130659424: small subunit 18S ribosomal RNA [K01979]
130659435: small subunit 18S ribosomal RNA [K01979]
130659457: small subunit 18S ribosomal RNA [K01979]
130659469: small subunit 18S ribosomal RNA [K01979]
130659480: small subunit 18S ribosomal RNA [K01979]
130659491: small subunit 18S ribosomal RNA [K01979]
130659502: small subunit 18S ribosomal RNA [K01979]
130659513: small subunit 18S ribosomal RNA [K01979]
130659524: small subunit 18S ribosomal RNA [K01979]
130659535: small subunit 18S ribosomal RNA [K01979]
130659546: small subunit 18S ribosomal RNA [K01979]
130659557: small subunit 18S ribosomal RNA [K01979]
130659579: small subunit 18S ribosomal RNA [K01979]
130659590: small subunit 18S ribosomal RNA [K01979]
130659601: small subunit 18S ribosomal RNA [K01979]
130659612: small subunit 18S ribosomal RNA [K01979]
130659623: small subunit 18S ribosomal RNA [K01979]
130659634: small subunit 18S ribosomal RNA [K01979]
130659645: small subunit 18S ribosomal RNA [K01979]
130659656: small subunit 18S ribosomal RNA [K01979]
130659667: small subunit 18S ribosomal RNA [K01979]
130659678: small subunit 18S ribosomal RNA [K01979]
130659700: small subunit 18S ribosomal RNA [K01979]
130659711: small subunit 18S ribosomal RNA [K01979]
130659722: small subunit 18S ribosomal RNA [K01979]
130659733: small subunit 18S ribosomal RNA [K01979]
130659744: small subunit 18S ribosomal RNA [K01979]
130659755: small subunit 18S ribosomal RNA [K01979]
130659766: small subunit 18S ribosomal RNA [K01979]
130659777: small subunit 18S ribosomal RNA [K01979]
130659788: small subunit 18S ribosomal RNA [K01979]
130659800: small subunit 18S ribosomal RNA [K01979]
130659822: small subunit 18S ribosomal RNA [K01979]
130659833: small subunit 18S ribosomal RNA [K01979]
130659844: small subunit 18S ribosomal RNA [K01979]
130659855: small subunit 18S ribosomal RNA [K01979]
130659866: small subunit 18S ribosomal RNA [K01979]
130659888: small subunit 18S ribosomal RNA [K01979]
130659899: small subunit 18S ribosomal RNA [K01979]
130659910: small subunit 18S ribosomal RNA [K01979]
130659921: small subunit 18S ribosomal RNA [K01979]
130659932: small subunit 18S ribosomal RNA [K01979]
130659954: small subunit 18S ribosomal RNA [K01979]
130659966: small subunit 18S ribosomal RNA [K01979]
130659977: small subunit 18S ribosomal RNA [K01979]
130659988: small subunit 18S ribosomal RNA [K01979]
130659999: small subunit 18S ribosomal RNA [K01979]
130660010: small subunit 18S ribosomal RNA [K01979]
130660021: small subunit 18S ribosomal RNA [K01979]
130660032: small subunit 18S ribosomal RNA [K01979]
130660043: small subunit 18S ribosomal RNA [K01979]
130660054: small subunit 18S ribosomal RNA [K01979]
130660077: small subunit 18S ribosomal RNA [K01979]
130660088: small subunit 18S ribosomal RNA [K01979]
130660099: small subunit 18S ribosomal RNA [K01979]
130660110: small subunit 18S ribosomal RNA [K01979]
130660121: small subunit 18S ribosomal RNA [K01979]
130660133: small subunit 18S ribosomal RNA [K01979]
130660144: small subunit 18S ribosomal RNA [K01979]
130660155: small subunit 18S ribosomal RNA [K01979]
130660166: small subunit 18S ribosomal RNA [K01979]
130660177: small subunit 18S ribosomal RNA [K01979]
130660199: small subunit 18S ribosomal RNA [K01979]
130660210: small subunit 18S ribosomal RNA [K01979]
130660221: small subunit 18S ribosomal RNA [K01979]

This pathway is Ribosome biogenesis in eukaryotes - Hydractinia symbiolongicarpus.
KEGG pathway hsy03008
Class: Genetic Information Processing > Translation
